Organism: Staphylococcus shinii. Proteins placed by automatic annotation (unreviewed entries).

Sub-pathway: malonyl-CoA from acetyl-CoA
Step 1 of 1: biotin carboxylase (EC 6.3.4.14). Genes: accC (BU112_05005, A0A418IGX3)
  N(6)-biotinyl-L-lysyl-[protein] + hydrogencarbonate + ATP = N(6)-carboxybiotinyl-L-lysyl-[protein] + ADP + phosphate + H(+) [RHEA:13501]
Step 1 of 1: acetyl-CoA carboxytransferase (EC 2.1.3.15). Genes: accD (BU112_05550, A0A2T4P6Y2), accA (BU112_05555, A0A418IGJ5)
  N(6)-carboxybiotinyl-L-lysyl-[protein] + acetyl-CoA = N(6)-biotinyl-L-lysyl-[protein] + malonyl-CoA [RHEA:54728]

Pathway: malonyl-CoA biosynthesis (lipid metabolism) in Staphylococcus shinii.
